MapMan bin: Cell cycle organisation > organellar DNA replication > genome stability maintenance > recombinase (RecA)
Species: Calamus simplicifolius
Database: MapMan bin assignment (PLAZA 5.0)
Identifier: 13.5.8.1
Parent bin: Cell cycle organisation > organellar DNA replication > genome stability maintenance

Genes assigned to this bin (8):
CALSI_Maker00000197, CALSI_Maker00011843, CALSI_Maker00021913, CALSI_Maker00039000, CALSI_Maker00009693, CALSI_Maker00039205, CALSI_Maker00011850, CALSI_Maker00034059
